Organism: Streptomyces hoynatensis. Proteins placed by automatic annotation (unreviewed entries).

Sub-pathway: 2-hydroxy-3-oxobutyl phosphate from D-ribulose 5-phosphate
Step 1 of 1: 3,4-dihydroxy-2-butanone-4-phosphate synthase (EC 4.1.99.12); GTP cyclohydrolase II (EC 3.5.4.25). Genes: ribBA (D7294_06310, A0A3A9ZAJ2)
  D-ribulose 5-phosphate = (2S)-2-hydroxy-3-oxobutyl phosphate + formate + H(+) [RHEA:18457]
  GTP + 4 H2O = 2,5-diamino-6-hydroxy-4-(5-phosphoribosylamino)-pyrimidine + formate + 2 phosphate + 3 H(+) [RHEA:23704]

Sub-pathway: 5-amino-6-(D-ribitylamino)uracil from GTP
Step 2 of 4: diaminohydroxyphosphoribosylaminopyrimidine deaminase (EC 3.5.4.26); 5-amino-6-(5-phosphoribosylamino)uracil reductase (EC 1.1.1.193). Genes: ribD (D7294_06295, A0A3A9Z8M1)
  2,5-diamino-6-hydroxy-4-(5-phosphoribosylamino)-pyrimidine + H2O + H(+) = 5-amino-6-(5-phospho-D-ribosylamino)uracil + NH4(+) [RHEA:21868]
  5-amino-6-(5-phospho-D-ribitylamino)uracil + NADP(+) = 5-amino-6-(5-phospho-D-ribosylamino)uracil + NADPH + H(+) [RHEA:17845]

Sub-pathway: riboflavin from 2-hydroxy-3-oxobutyl phosphate and 5-amino-6-(D-ribitylamino)uracil
Step 1 of 2: 6,7-dimethyl-8-ribityllumazine synthase (EC 2.5.1.78). Genes: ribH (D7294_06315, A0A3A9ZA83)
  (2S)-2-hydroxy-3-oxobutyl phosphate + 5-amino-6-(D-ribitylamino)uracil = 6,7-dimethyl-8-(1-D-ribityl)lumazine + phosphate + 2 H2O + H(+) [RHEA:26152]

Pathway: riboflavin biosynthesis (cofactor biosynthesis) in Streptomyces hoynatensis.
